Tetrahydrofolate biosynthesis in Corticibacter populi

Class: Cofactor biosynthesis. Proteins placed by automatic annotation (unreviewed entries).

Sub-pathway: 7,8-dihydrofolate from 2-amino-4-hydroxy-6-hydroxymethyl-7,8-dihydropteridine diphosphate and 4-aminobenzoate
Step 1 of 2: dihydropteroate synthase (EC 2.5.1.15). Genes: folP (D8I35_01720, A0A3M6QXW5)
  (7,8-dihydropterin-6-yl)methyl diphosphate + 4-aminobenzoate = 7,8-dihydropteroate + diphosphate [RHEA:19949]

Sub-pathway: 5,6,7,8-tetrahydrofolate from 7,8-dihydrofolate
Step 1 of 1: dihydrofolate reductase (EC 1.5.1.3). Genes: D8I35_06655 (A0A3M6R0E0)
  (6S)-5,6,7,8-tetrahydrofolate + NADP(+) = 7,8-dihydrofolate + NADPH + H(+) [RHEA:15009]

Not placed at a step:
Other members. Genes: folK (D8I35_16445, A0A3M6QLK9)
